Proline degradation in Nannocystis poenicansa FL3

Genome GCF_026965555.1 (Myxococcota); 1 of 2 orthologous groups present.

- AdhE, Succinate-semialdehyde dehydrogenase (COG1012; EC 1.2.1.16): O0S08_RS03745 (WP_269037584.1, 493 aa), O0S08_RS04745 (WP_269037784.1, 498 aa), O0S08_RS21410 (WP_269041058.1, 456 aa), O0S08_RS23685 (WP_269041501.1, 537 aa), O0S08_RS25965 (WP_269031964.1, 522 aa), O0S08_RS28340 (WP_269032456.1, 473 aa), O0S08_RS29715 (WP_269032714.1, 540 aa), O0S08_RS33305 (WP_269033455.1, 502 aa), O0S08_RS39440 (WP_269034641.1, 545 aa), O0S08_RS47265 (WP_269036141.1, 531 aa), O0S08_RS49700 (WP_269036598.1, 506 aa)
Not found in this genome: PutA (COG0506)
